Organism: Rattus norvegicus (translated from human by orthology)
Evidence: text mining, prediction, high-throughput screens or automatic expansion of pathway diagrams; not curated as such by hand

Text-mined or predicted regulation:
Transcription factors without a cited paper, each regulates transcription of [this gene product]: A0A8I5ZMQ8 [ENCODE-proximal, PAZAR, DoRothEA confidence D]; A6K2T4, Hbp1, Sp2 [ReMap, DoRothEA confidence D]; E2f4, Ets1, Fos, Foxp1, Tfap2c [PAZAR, DoRothEA confidence D]

Target: Nabp2
Identifier: A0A0G2K954